A KEGG organism pathway
Organism: Acetobacter persici (Prokaryotes > Bacteria > Alphaproteobacteria > Acetobacter)
The steps and any description are KEGG's general ones. This genome's genes are matched to them by orthology.

Reactions:
- Ammonia => L-Glutamine. ATP + L-Glutamate + Ammonia <=> ADP + Orthophosphate + L-Glutamine (R00253, EC 6.3.1.2). Catalysed by glutamine synthetase: glnA (A0U91_05080).
- L-Glutamate <=> Ammonia. L-Glutamate + NADP+ + H2O <=> 2-Oxoglutarate + Ammonia + NADPH + H+ (R00248, EC 1.4.1.13). Catalysed by glutamate synthase (NADPH) large chain: A0U91_12050; glutamate synthase (NADPH) small chain: A0U91_12045.
- L-Glutamine => L-Glutamate. 2 L-Glutamate + NADP+ <=> L-Glutamine + 2-Oxoglutarate + NADPH + H+ (R00114, EC 1.4.1.13). Catalysed by glutamate synthase (NADPH) large chain: A0U91_12050; glutamate synthase (NADPH) small chain: A0U91_12045.
- CO2 => HCO3-. HCO3- + H+ <=> CO2 + H2O (R10092, EC 4.2.1.1). Catalysed by carbonic anhydrase: A0U91_04995.
- 2-Nitropropane => Nitrite. Ethylnitronate + Oxygen + Reduced FMN <=> Acetaldehyde + Nitrite + FMN + H2O (R00025, EC 1.13.12.16). Catalysed by nitronate monooxygenase: A0U91_04830.
- Nitrile => Ammonia. Nitrile + 2 H2O <=> Carboxylate + Ammonia (R00540, EC 3.5.5.1). Catalysed by nitrilase: A0U91_01625, A0U91_11055.

Other genes on the map:
- A0U91_05805: MFS transporter [K02575]

The pathway described above: Nitrogen metabolism - Acetobacter persici
KEGG pathway aper00910
Class: Metabolism > Energy metabolism
